Target: Mc3r
Organism: Rattus norvegicus (translated from human by orthology)
Evidence: text mining, prediction, high-throughput screens or automatic expansion of pathway diagrams; not curated as such by hand
Identifier: P32244
Protein name: Melanocortin receptor 3

Text-mined or predicted regulation:
- Transcription factors without a cited paper, each regulates transcription of Mc3r: A0A8I5ZMQ8 [ENCODE-proximal, HOCOMOCO, JASPAR, PAZAR, DoRothEA confidence C]; Egr1, Esr1, Mitf [PAZAR, DoRothEA confidence D]